Organism: Malus domestica
Source: MapMan bin assignment (PLAZA 5.0)

Genes assigned to this bin (3):
- MD05G1264000
- MD10G1241700
- MD10G1241900

MapMan bin: Protein biosynthesis > ribosome biogenesis > large ribosomal subunit (LSU) > LSU proteome > component RPL8
Identifier: 17.1.2.1.7
Parent bin: Protein biosynthesis > ribosome biogenesis > large ribosomal subunit (LSU) > LSU proteome
